Organism: Candidatus Enterovibrio escicola. Proteins placed by automatic annotation (unreviewed entries).

Sub-pathway: L-homoserine from L-aspartate
Step 1 of 3: aspartate kinase (EC 2.7.2.4); homoserine dehydrogenase (EC 1.1.1.3). Genes: BTN49_0560 (A0A2A5T609)
  L-aspartate + ATP = 4-phospho-L-aspartate + ADP [RHEA:23776]
  L-homoserine + NAD(+) = L-aspartate 4-semialdehyde + NADH + H(+) [RHEA:15757]
  L-homoserine + NADP(+) = L-aspartate 4-semialdehyde + NADPH + H(+) [RHEA:15761]
Step 2 of 3: aspartate-semialdehyde dehydrogenase (EC 1.2.1.11). Genes: asd (BTN49_1956, A0A2A5T2S4), BTN49_1835 (A0A2A5T362)
  L-aspartate 4-semialdehyde + phosphate + NADP(+) = 4-phospho-L-aspartate + NADPH + H(+) [RHEA:24284]

Pathway: L-methionine biosynthesis via de novo pathway (amino-acid biosynthesis) in Candidatus Enterovibrio escicola.
